A KEGG organism pathway
Organism: Xylella fastidiosa M12 (Prokaryotes > Bacteria > other Gammaproteobacteria > Xylella)
Projected from a reference pathway through KEGG orthologs, so not all of it need apply to this organism.

Interactions and regulation (reference wiring, genes placed by orthology):
  Xfasm12_0252 [ACSL] is linked to Xfasm12_0459 [rpfC] via cis-11-Methyl-2-dodecenoic acid.
  Xfasm12_0459 [rpfC] activates Xfasm12_0458 [rpfG] by phosphorylation.
  Xfasm12_0460 [rpfF] is linked to Xfasm12_0459 [rpfC] via cis-11-Methyl-2-dodecenoic acid.
  Xfasm12_0879 [crp] induces expression of Xfasm12_2029 [zur].

Genes:
  Xfasm12_0983: GTP cyclohydrolase II [K01497; EC 3.5.4.25]
  Xfasm12_0021: 3-deoxy-7-phosphoheptulonate synthase [K01626; EC 2.5.1.54]
  Xfasm12_0179: Anthranilate synthase [K01657; EC 4.1.3.27]
  Xfasm12_0180: anthranilate synthase component II [K01658; EC 4.1.3.27]
  Xfasm12_0252: long-chain fatty-acid-CoA ligase [K01897; EC 6.2.1.3]
  Xfasm12_2039: preprotein translocase SecA subunit [K03070; EC 7.4.2.8]
  Xfasm12_1222: protein-export protein SecB [K03071]
  Xfasm12_2202: preprotein translocase SecE subunit [K03073]
  Xfasm12_0268: protein-export membrane protein SecG [K03075]
  Xfasm12_0514: preprotein translocase SecY subunit [K03076]
  Xfasm12_0057: signal recognition particle protein [K03106; EC 3.6.5.4]
  Xfasm12_1055: cell division protein [K03110]
  Xfasm12_0192: preprotein translocase YajC subunit [K03210]
  Xfasm12_2314: 60kDa inner-membrane protein [K03217]
  Xfasm12_0070: host factor-I protein [K03666]
  Xfasm12_2029: transcriptional regulator Fur family [K09823]
  Xfasm12_0459: regulator of pathogenicity factors [K10715; EC 2.7.13.3]
  Xfasm12_0879: cAMP-regulatory protein [K10914]
  Xfasm12_1908: Diaminohydroxyphosphoribosylaminopyrimidine deaminase, 5-amino-6-(5-phosphoribosylamino)uracil reductase [K11752; EC 3.5.4.26, 1.1.1.193]
  Xfasm12_0714: conserved hypothetical protein [K13075; EC 3.1.1.81]
  Xfasm12_0458: response regulator receiver protein [K13815]
  Xfasm12_0460: enoyl-CoA hydratase [K13816]

The pathway described above: Quorum sensing - Xylella fastidiosa M12
KEGG pathway xfm02024
Class: Cellular Processes > Cellular community - prokaryotes
